Lelliottia_amnigena_S22_bc22_testmultiplegenomes (TheMEMOLab/SalmonMicrobialGenomeAtlas_SMGA): Lipopolysaccharide biosynthesis
Organism: Lelliottia amnigena
30 reactions and 20 genes.

reaction | equation | compartment | EC | gene rule | PMID
KDOPSr: 3-deoxy-D-manno-octulosonic-acid 8-phosphate synthease, reversible | D-Arabinose 5-phosphate + H2O + Phosphoenolpyruvate <=> 3-Deoxy-D-manno-octulosonate 8-phosphate + phosphate | cytosol | - | Lelliottia_amnigena_S22_bc22__testmultiplegenomes.RAST.CDS.4498 | -
KDOPP: 3-deoxy-manno-octulosonate-8-phosphatase | H2O + 3-Deoxy-D-manno-octulosonate 8-phosphate => 3-Deoxy-D-manno-2-octulosonate + phosphate | cytosol | 3.1.3.45 | Lelliottia_amnigena_S22_bc22__testmultiplegenomes.RAST.CDS.2954 | -
KDOCT2: 3-deoxy-manno-octulosonate cytidylyltransferase | CTP + 3-Deoxy-D-manno-2-octulosonate => CMP-3-deoxy-D-manno-octulosonate + Diphosphate | cytosol | 2.7.7.38 | Lelliottia_amnigena_S22_bc22__testmultiplegenomes.RAST.CDS.830 | -
CDOSKT: 3-deoxy-D-manno-octulosonic acid transferase | CMP-3-deoxy-D-manno-octulosonate + KDO-lipid IV(A) <=> CMP + H+ + KDO(2)-lipid IV(A) | cytosol | - | Lelliottia_amnigena_S22_bc22__testmultiplegenomes.RAST.CDS.2221 | -
EDTXS1: Endotoxin Synthesis (lauroyl transferase) | Dodecanoyl-ACP (n-C12:0ACP) + KDO(2)-lipid IV(A) => acyl carrier protein + KDO(2)-lipid IV(A) with laurate | cytosol | 2.3.1.241 | Lelliottia_amnigena_S22_bc22__testmultiplegenomes.RAST.CDS.681 | -
EDTXS2: Endotoxin Synthesis (myristoyl transferase) | KDO(2)-lipid IV(A) with laurate + Myristoyl-ACP (n-C14:0ACP) => acyl carrier protein + KDO(2)-lipid (A) | cytosol | 2.3.1.243 | Lelliottia_amnigena_S22_bc22__testmultiplegenomes.RAST.CDS.4390 or Lelliottia_amnigena_S22_bc22__testmultiplegenomes.RAST.CDS.4391 | -
HEPT1: heptosyltransferase I (LPS core synthesis) | ADP-L-glycero-D-manno-heptose + KDO(2)-lipid (A) => ADP + H+ + heptosyl-kdo2-lipidA | cytosol | 2.4 | Lelliottia_amnigena_S22_bc22__testmultiplegenomes.RAST.CDS.2212 | -
HEPT2: heptosyltransferase II (LPS core synthesis) | ADP-L-glycero-D-manno-heptose + heptosyl-kdo2-lipidA => ADP + H+ + heptosyl-heptosyl-kdo2-lipidA | cytosol | 2 | Lelliottia_amnigena_S22_bc22__testmultiplegenomes.RAST.CDS.2211 | -
HEPK1: LPS heptose kinase I (LPS core synthesis) | ATP + heptosyl-heptosyl-kdo2-lipidA => ADP + H+ + phospho-heptosyl-heptosyl-kdo2-lipidA | cytosol | - | - | -
HEPT3: heptosyltransferase III (LPS core synthesis) | ADP-L-glycero-D-manno-heptose + phospho-heptosyl-heptosyl-kdo2-lipidA => ADP + H+ + heptosyl-phospho-heptosyl-heptosyl-kdo2-lipidA | cytosol | - | Lelliottia_amnigena_S22_bc22__testmultiplegenomes.RAST.CDS.2213 | -
HEPK2: LPS heptose kinase II (LPS core synthesis) | ATP + heptosyl-phospho-heptosyl-heptosyl-kdo2-lipidA => ADP + H+ + phospho-heptosyl-phospho-heptosyl-heptosyl-kdo2-lipidA | cytosol | - | - | -
MOAT3C: 3-deoxy-D-manno-octulosonic acid transferase III (LPS core biosynthesis) | CMP-3-deoxy-D-manno-octulosonate + phospho-heptosyl-phospho-heptosyl-heptosyl-kdo2-lipidA => CMP + H+ + kdo-phospho-heptosyl-phospho-heptosyl-heptosyl-kdo2-lipidA | cytosol | - | - | -
RHAT1: rhamnosyltransferase I (LPS core biosynthesis) | dTDP-L-rhamnose + kdo-phospho-heptosyl-phospho-heptosyl-heptosyl-kdo2-lipidA => dTDP + H+ + inner core oligosaccharide lipid A (E coli) | cytosol | - | - | -
GLCTR1: glucosyltransferase I (LPS core synthesis) | inner core oligosaccharide lipid A (E coli) + UDPglucose => glucosyl-inner core oligosaccharide lipid A + H+ + UDP | cytosol | - | - | -
GALT1: galactosyltransferase I (LPS core synthesis) | glucosyl-inner core oligosaccharide lipid A + UDPglucose => galactosyl-glucosyl-inner core oligosaccharide lipid A + H+ + UDP | cytosol | - | - | -
GLCTR2: glucosyltransferase II (LPS core synthesis) | galactosyl-glucosyl-inner core oligosaccharide lipid A + UDPglucose => glucosyl-galactosyl-glucosyl-inner core oligosaccharide lipid A + H+ + UDP | cytosol | - | - | -
GLCTR3: glucosyltransferase III (LPS core synthesis) | glucosyl-galactosyl-glucosyl-inner core oligosaccharide lipid A + UDPglucose => glucosyl-glucosyl-galactosyl-glucosyl-inner core oligosaccharide lipid A + H+ + UDP | cytosol | - | - | -
HEPT4: heptosyltransferase IV (LPS core synthesis) | ADP-L-glycero-D-manno-heptose + glucosyl-glucosyl-galactosyl-glucosyl-inner core oligosaccharide lipid A => ADP + core oligosaccharide lipid A + H+ | cytosol | 2.4.1.56 | - | -
MOAT: 3-deoxy-D-manno-octulosonic acid transferase | CMP-3-deoxy-D-manno-octulosonate + 2,3,23-Tetrakis(beta-hydroxymyristoyl)-D-glucosaminyl-1,6-beta-D-glucosamine 1,4-bisphosphate => CMP + H+ + KDO-lipid IV(A) | cytosol | 2.4.99.12 | Lelliottia_amnigena_S22_bc22__testmultiplegenomes.RAST.CDS.2221 | -
S7PIr: sedoheptulose 7-phosphate isomerase (reversible) | Sedoheptulose 7-phosphate <=> D-Glycero-D-manno-heptose 7-phosphate | cytosol | - | Lelliottia_amnigena_S22_bc22__testmultiplegenomes.RAST.CDS.1475 | -
GMHEPK: D-glycero-D-manno-heptose 7-phosphate kinase | ATP + D-Glycero-D-manno-heptose 7-phosphate => ADP + D-Glycero-D-manno-heptose 1,7-bisphosphate + H+ | cytosol | - | Lelliottia_amnigena_S22_bc22__testmultiplegenomes.RAST.CDS.3118 or Lelliottia_amnigena_S22_bc22__testmultiplegenomes.RAST.CDS.3118 | -
GMHEPPA: D-glycero-D-manno-heptose 1,7-bisphosphate phosphatase | D-Glycero-D-manno-heptose 1,7-bisphosphate + H2O => D-Glycero-D-manno-heptose 1-phosphate + phosphate | cytosol | - | Lelliottia_amnigena_S22_bc22__testmultiplegenomes.RAST.CDS.1496 | -
GMHEPAT: D-glycero-D-manno-hepose 1-phosphate adenyltransferase | ATP + D-Glycero-D-manno-heptose 1-phosphate + H+ => ADP-D-glycero-D-manno-heptose + Diphosphate | cytosol | 2.7.7.70 | Lelliottia_amnigena_S22_bc22__testmultiplegenomes.RAST.CDS.3118 or Lelliottia_amnigena_S22_bc22__testmultiplegenomes.RAST.CDS.3118 | -
AGMHE: ADP-D-glycero-D-manno-heptose epimerase | ADP-D-glycero-D-manno-heptose => ADP-L-glycero-D-manno-heptose | cytosol | 5.1.3.20 | Lelliottia_amnigena_S22_bc22__testmultiplegenomes.RAST.CDS.2210 | -
TDPDRRr: dTDP-4-dehydrorhamnose reductase, reversible | dTDP-4-dehydro-6-deoxy-L-mannose(2-) + H+ + NADPH <=> dTDP-L-rhamnose + NADP+ | cytosol | - | Lelliottia_amnigena_S22_bc22__testmultiplegenomes.RAST.CDS.4101 | -
UHGADA: UDP-3-O-acetylglucosamine deacetylase | H2O + UDP-3-O-(3-hydroxytetradecanoyl)-N-acetylglucosamine => Acetate + UDP-3-O-(3-hydroxytetradecanoyl)-D-glucosamine | cytosol | 3.5.1.108 | Lelliottia_amnigena_S22_bc22__testmultiplegenomes.RAST.CDS.1605 | -
U23GAAT: UDP-3-O-(3-hydroxymyristoyl)glucosamine acyltransferase | (R)-3-Hydroxytetradecanoyl-[acyl-carrier protein] + UDP-3-O-(3-hydroxytetradecanoyl)-D-glucosamine => acyl carrier protein + H+ + UDP-2,3-bis(3-hydroxytetradecanoyl)glucosamine | cytosol | 2.3.1.191 | Lelliottia_amnigena_S22_bc22__testmultiplegenomes.RAST.CDS.1520 | -
LPADSS: Lipid A disaccaride synthase | 2,3-Bis(3-hydroxytetradecanoyl)-beta-D-glucosaminyl 1-phosphate + UDP-2,3-bis(3-hydroxytetradecanoyl)glucosamine => H+ + Lipid A Disaccharide + UDP | cytosol | 2.4.1.182 | Lelliottia_amnigena_S22_bc22__testmultiplegenomes.RAST.CDS.1517 | -
TDSK: Tetraacyldisaccharide 4kinase | ATP + Lipid A Disaccharide => ADP + H+ + 2,3,23-Tetrakis(beta-hydroxymyristoyl)-D-glucosaminyl-1,6-beta-D-glucosamine 1,4-bisphosphate | cytosol | 2.7.1.130 | Lelliottia_amnigena_S22_bc22__testmultiplegenomes.RAST.CDS.833 | -
USHD: UDP-sugar hydrolase | H2O + UDP-2,3-bis(3-hydroxytetradecanoyl)glucosamine => 2 H+ + 2,3-Bis(3-hydroxytetradecanoyl)-beta-D-glucosaminyl 1-phosphate + UMP | cytosol | 3.6.1.54 | Lelliottia_amnigena_S22_bc22__testmultiplegenomes.RAST.CDS.1280 | -